# Viral life cycle - HIV-1 - Streptococcus toyakuensis
KEGG pathway stoy03250
Organism: Streptococcus toyakuensis (Prokaryotes > Bacteria > Bacilli > Streptococcus)
Projected from a reference pathway through KEGG orthologs, so not all of it need apply to this organism.
Class: Genetic Information Processing > Information processing in viruses

Genes:
* ppiA (STYK_07300): peptidyl-prolyl cis-trans isomerase A (cyclophilin A) [K03767; EC 5.2.1.8]
